Organism: Sorghum bicolor
Source: MapMan bin assignment (PLAZA 5.0)

Genes assigned to this bin (3):
- LOC8055899 (type I inositol polyphosphate 5-phosphatase 13)
- LOC8056673 (type II inositol polyphosphate 5-phosphatase 15)
- LOC8063976 (type II inositol polyphosphate 5-phosphatase 15)

MapMan bin: Multi-process regulation > phosphatidylinositol and inositol phosphate system > degradation > 5-phosphatase activities > type-II inositol-polyphosphate 5-phosphatase
Identifier: 27.5.2.4.2
Parent bin: Multi-process regulation > phosphatidylinositol and inositol phosphate system > degradation > 5-phosphatase activities
